Thiamine biosynthesis in Klebsiella variicola 342

Genome GCF_000019565.1 (Gammaproteobacteria); 9 of 11 orthologous groups present.

- ThiC, 4-amino-2-methyl-5-hydroxymethylpyrimidine (HMP) synthase ThiC (COG0422; EC 4.1.99.17): KPK_RS25130 (WP_012543209.1, 631 aa)
- ThiD, Hydroxymethylpyrimidine/phosphomethylpyrimidine kinase (COG0351; EC 2.7.1.49;EC 2.7.4.7): KPK_RS07805 (WP_008804064.1, 266 aa)
- ThiS, Sulfur carrier protein ThiS (COG2104): KPK_RS25145 (WP_008807998.1, 66 aa)
- ThiE, Thiamine monophosphate synthase (COG0352; EC 2.5.1.3): KPK_RS25135 (WP_008807996.1, 211 aa)
- ThiI, Adenylyl- and sulfurtransferase ThiI (COG0301; EC 2.8.1.4): KPK_RS20435 (WP_008805382.1, 482 aa)
- ThiG, Thiazole synthase ThiGH, ThiG subunit (COG2022; EC 2.8.1.10): KPK_RS25150 (WP_012543210.1, 256 aa)
- ThiH, 2-iminoacetate synthase ThiH (COG1060; EC 4.1.99.19): KPK_RS25155 (WP_012543211.1, 377 aa)
- ThiL, Thiamine monophosphate kinase (COG0611; EC 2.7.4.16): KPK_RS20465 (WP_012542699.1, 323 aa)
- ThiM, Hydroxyethylthiazole kinase (COG2145; EC 2.7.1.50): KPK_RS07800 (WP_012541053.1, 257 aa)
Not found in this genome: ThiN (COG1564), ThiR (COG1992)
